Organism: Actinokineospora spheciospongiae. Proteins placed by automatic annotation (unreviewed entries).

Sub-pathway: (R)-pantoate from 3-methyl-2-oxobutanoate
Step 1 of 2: 3-methyl-2-oxobutanoate hydroxymethyltransferase (EC 2.1.2.11). Genes: panB (UO65_0811, W7J4A1)
  (6R)-5,10-methylene-5,6,7,8-tetrahydrofolate + 3-methyl-2-oxobutanoate + H2O = 2-dehydropantoate + (6S)-5,6,7,8-tetrahydrofolate [RHEA:11824]

Sub-pathway: beta-alanine from L-aspartate
Step 1 of 1: aspartate 1-decarboxylase (EC 4.1.1.11). Genes: panD (UO65_2495, W7J7X3)
  L-aspartate + H(+) = beta-alanine + CO2 [RHEA:19497]

Sub-pathway: (R)-pantothenate from (R)-pantoate and beta-alanine
Step 1 of 1: pantoate--beta-alanine ligase (AMP-forming) (EC 6.3.2.1). Genes: panC (UO65_2494, W7IP34)
  (R)-pantoate + beta-alanine + ATP = (R)-pantothenate + AMP + diphosphate + H(+) [RHEA:10912]

Pathway: (R)-pantothenate biosynthesis (cofactor biosynthesis) in Actinokineospora spheciospongiae.
